Efferocytosis - Caenibius tardaugens
KEGG pathway ntd04148
Organism: Caenibius tardaugens (Prokaryotes > Bacteria > Alphaproteobacteria > Caenibius)
Genes are placed on KEGG's reference pathway by orthology. The organism may not use every step.
Class: Cellular Processes > Transport and catabolism

## Genes
  EGO55_02100: type III PLP-dependent enzyme [K01581; EC 4.1.1.17]
  petA (EGO55_08145): ubiquinol-cytochrome c reductase iron-sulfur subunit [K00411; EC 7.1.1.8]
